# Amino acid metabolism > biosynthesis > shikimate family > shikimate pathway > 3-dehydroquinate synthase

Organism: Carica papaya
Source: MapMan bin assignment (PLAZA 5.0)

Genes assigned to this bin (1):
- Cpa.g.sc6.286

Identifier: 4.1.5.1.2
Parent bin: Amino acid metabolism > biosynthesis > shikimate family > shikimate pathway
